A KEGG organism pathway
Organism: Paraurantiacibacter namhicola (Prokaryotes > Bacteria > Alphaproteobacteria > Paraurantiacibacter)
The steps and any description are KEGG's general ones. This genome's genes are matched to them by orthology.

## Reactions
- Succinate semialdehyde => Succinate. Succinate semialdehyde + NAD+ + H2O <=> Succinate + NADH + H+ (R00713, EC 1.2.1.16). Catalysed by succinate-semialdehyde dehydrogenase / glutarate-semialdehyde dehydrogenase: gabD_2 (A6F65_02479).
- Succinate semialdehyde => Succinate. Succinate semialdehyde + NADP+ + H2O <=> Succinate + NADPH + H+ (R00714, EC 1.2.1.16, 1.2.1.79). Catalysed by succinate-semialdehyde dehydrogenase / glutarate-semialdehyde dehydrogenase: gabD_2.
- L-Glutamate <=> Ammonia + 2-Oxoglutarate. L-Glutamate + NAD+ + H2O <=> 2-Oxoglutarate + Ammonia + NADH + H+ (R00243, EC 1.4.1.2). Catalysed by glutamate dehydrogenase: gdhB (A6F65_00549).
- L-Glutamate <=> Ammonia + 2-Oxoglutarate. L-Glutamate + NADP+ + H2O <=> 2-Oxoglutarate + Ammonia + NADPH + H+ (R00248, EC 1.4.1.13). Catalysed by glutamate synthase (NADPH) large chain: gltB_2 (A6F65_00601); glutamate synthase (NADPH) small chain: gltB_1 (A6F65_00600).
- L-Glutamine + 2-Oxoglutarate => L-Glutamate. 2 L-Glutamate + NADP+ <=> L-Glutamine + 2-Oxoglutarate + NADPH + H+ (R00114, EC 1.4.1.13). Catalysed by glutamate synthase (NADPH) large chain: gltB_2; glutamate synthase (NADPH) small chain: gltB_1.
- L-Glutamate => L-Glutamine. ATP + L-Glutamate + Ammonia <=> ADP + Orthophosphate + L-Glutamine (R00253, EC 6.3.1.2). Catalysed by glutamine synthetase: glnA (A6F65_02288).
- L-Glutamine => Ammonia + L-Glutamate. L-Glutamine + H2O <=> L-Glutamate + Ammonia (R00256, EC 3.5.1.2, 6.3.5.5). Catalysed by carbamoyl-phosphate synthase large subunit: carB (A6F65_01626); carbamoyl-phosphate synthase small subunit: carA (A6F65_01625); phosphoribosylformylglycinamidine synthase subunit PurQ / glutaminase: purQ (A6F65_02085).
- L-Glutamine => Carbamoyl phosphate. 2 ATP + L-Glutamine + HCO3- + H2O <=> 2 ADP + Orthophosphate + L-Glutamate + Carbamoyl phosphate (R00575, EC 6.3.5.5). Catalysed by carbamoyl-phosphate synthase large subunit: carB; carbamoyl-phosphate synthase small subunit: carA.
- L-Glutamine => D-Glucosamine 6-phosphate. L-Glutamine + D-Fructose 6-phosphate <=> L-Glutamate + D-Glucosamine 6-phosphate (R00768, EC 2.6.1.16). Catalysed by glutamine---fructose-6-phosphate transaminase (isomerizing): nodM (A6F65_02087).
- L-Glutamine => 5-Phosphoribosylamine. 5-Phosphoribosylamine + Diphosphate + L-Glutamate <=> L-Glutamine + 5-Phospho-alpha-D-ribose 1-diphosphate + H2O (R01072, EC 2.4.2.14). Catalysed by amidophosphoribosyltransferase: purF (A6F65_01535).
- (S)-1-Pyrroline-5-carboxylate <=> L-Glutamate. (S)-1-Pyrroline-5-carboxylate + NAD+ + 2 H2O <=> L-Glutamate + NADH + H+ (R00707, EC 1.2.1.88). Catalysed by RHH-type transcriptional regulator, proline utilization regulon repressor / proline dehydrogenase / delta 1-pyrroline-5-carboxylate dehydrogenase: putA (A6F65_00708).
- (S)-1-Pyrroline-5-carboxylate <=> L-Glutamate. (S)-1-Pyrroline-5-carboxylate + NADP+ + 2 H2O <=> L-Glutamate + NADPH + H+ (R00708, EC 1.2.1.88). Catalysed by RHH-type transcriptional regulator, proline utilization regulon repressor / proline dehydrogenase / delta 1-pyrroline-5-carboxylate dehydrogenase: putA.
- Pyruvate => L-Alanine. L-Alanine + NAD+ + H2O <=> Pyruvate + Ammonia + NADH + H+ (R00396, EC 1.4.1.1). Catalysed by alanine dehydrogenase: ald (A6F65_01048).
- L-Aspartate <=> Oxaloacetate. L-Aspartate + 2-Oxoglutarate <=> Oxaloacetate + L-Glutamate (R00355, EC 2.6.1.1). Catalysed by aspartate aminotransferase: aspC_1 (A6F65_00628).
- L-Aspartate => Oxaloacetate. L-Aspartate + H2O + Oxygen <=> Oxaloacetate + Ammonia + Hydrogen peroxide (R00357, EC 1.4.3.16). Catalysed by L-aspartate oxidase: nadB (A6F65_00672).
- L-Asparagine => L-Aspartate. L-Asparagine + H2O <=> L-Aspartate + Ammonia (R00485, EC 3.5.1.1). Catalysed by L-asparaginase: ansA (A6F65_01084).
- L-Aspartate <=> D-Aspartate (R00491, EC 5.1.1.13). Catalysed by aspartate racemase: A6F65_01212.
- L-Aspartate <=> L-Asparagine. ATP + L-Aspartate + L-Glutamine + H2O <=> AMP + Diphosphate + L-Asparagine + L-Glutamate (R00578, EC 6.3.5.4). Catalysed by asparagine synthase (glutamine-hydrolysing): A6F65_00536, asnB (A6F65_01836).
- L-Aspartate => N6-(1,2-Dicarboxyethyl)-AMP. GTP + IMP + L-Aspartate <=> GDP + Orthophosphate + N6-(1,2-Dicarboxyethyl)-AMP (R01135, EC 6.3.4.4). Catalysed by adenylosuccinate synthase: purA (A6F65_01080).
- N6-(1,2-Dicarboxyethyl)-AMP => Fumarate. N6-(1,2-Dicarboxyethyl)-AMP <=> Fumarate + AMP (R01083, EC 4.3.2.2). Catalysed by adenylosuccinate lyase: purB (A6F65_01434).
- L-Aspartate => N-Carbamoyl-L-aspartate. Carbamoyl phosphate + L-Aspartate <=> Orthophosphate + N-Carbamoyl-L-aspartate (R01397, EC 2.1.3.2). Catalysed by aspartate carbamoyltransferase catalytic subunit: pyrB (A6F65_02397).
- L-Aspartate => N-(L-Arginino)succinate. ATP + L-Citrulline + L-Aspartate <=> AMP + Diphosphate + N-(L-Arginino)succinate (R01954, EC 6.3.4.5). Catalysed by argininosuccinate synthase: argG (A6F65_01370).
- N-(L-Arginino)succinate => Fumarate. N-(L-Arginino)succinate <=> Fumarate + L-Arginine (R01086, EC 4.3.2.1). Catalysed by argininosuccinate lyase: argH1 (A6F65_01088).

## Compounds on the reference map, across all species
Ammonia; Pyruvate; L-Glutamate; 2-Oxoglutarate; Oxaloacetate; L-Alanine; Succinate; L-Aspartate; L-Glutamine; Fumarate; L-Asparagine; Citrate; Carbamoyl phosphate; Succinate semialdehyde; 4-Aminobutanoate; D-Glucosamine 6-phosphate; D-Aspartate; N-Carbamoyl-L-aspartate; 2-Oxoglutaramate; N-Acetyl-L-aspartate; 2-Oxosuccinamate; 5-Phosphoribosylamine; N-(L-Arginino)succinate; N6-(1,2-Dicarboxyethyl)-AMP; (S)-1-Pyrroline-5-carboxylate; N-Acetylaspartylglutamate; beta-Citryl-L-glutamate; N-Acetylaspartylglutamylglutamate

The pathway described above: Alanine, aspartate and glutamate metabolism - Paraurantiacibacter namhicola
KEGG pathway anh00250
Class: Metabolism > Amino acid metabolism

## Related pathways
- Glycolysis / Gluconeogenesis; Citrate cycle (TCA cycle); Arginine biosynthesis; Purine metabolism; Pyrimidine metabolism; Glycine, serine and threonine metabolism; Monobactam biosynthesis; Lysine biosynthesis; Arginine and proline metabolism; Histidine metabolism; beta-Alanine metabolism; Cyanoamino acid metabolism; D-Amino acid metabolism; Glutathione metabolism; Amino sugar and nucleotide sugar metabolism; Pyruvate metabolism; Glyoxylate and dicarboxylate metabolism; Butanoate metabolism; C5-Branched dibasic acid metabolism; Nicotinate and nicotinamide metabolism; Pantothenate and CoA biosynthesis; Porphyrin metabolism; Nitrogen metabolism
